External stimuli response > drought > stomatal closure signalling > histone methylase (CAU1/PRMT5)
Brachypodium distachyon, MapMan bin assignment (PLAZA 5.0)

Identifier: 26.5.1.1
Parent bin: External stimuli response > drought > stomatal closure signalling

Genes assigned to this bin (1):
- LOC100833717 (protein arginine N-methyltransferase 5)
